MapMan bin: Phytohormone action > jasmonic acid
Species: Cenchrus purpureus
Database: MapMan bin assignment (PLAZA 5.0)
Identifier: 11.7
Parent bin: Phytohormone action
Child terms with annotated genes: Phytohormone action > jasmonic acid > biosynthesis (35); Phytohormone action > jasmonic acid > perception and signal transduction (13); Phytohormone action > jasmonic acid > conjugation and degradation (16)

Phytohormone action > jasmonic acid > biosynthesis (35):
GWHGAORA036602, GWHGAORA026514, GWHGAORA043487, GWHGAORA062556, GWHGAORA021893, GWHGAORA015731, GWHGAORA022821, GWHGAORA058878, GWHGAORA017259, GWHGAORA021861, GWHGAORA053517, GWHGAORA015730, GWHGAORA055139, GWHGAORA026803, GWHGAORA019752, GWHGAORA062617, GWHGAORA015853, GWHGAORA053162, GWHGAORA050803, GWHGAORA058713, GWHGAORA045128, GWHGAORA011946, GWHGAORA015890, GWHGAORA036892, GWHGAORA005512,
GWHGAORA017243, GWHGAORA056408, GWHGAORA053987, GWHGAORA042534, GWHGAORA028023, GWHGAORA015891, GWHGAORA001928, GWHGAORA057005, GWHGAORA028008, GWHGAORA008477

Phytohormone action > jasmonic acid > perception and signal transduction (13):
- GWHGAORA003160
- GWHGAORA017887
- GWHGAORA027045
- GWHGAORA027830
- GWHGAORA027852
- GWHGAORA030889
- GWHGAORA038108
- GWHGAORA045479
- GWHGAORA049544
- GWHGAORA052551
- GWHGAORA055396
- GWHGAORA056269
- GWHGAORA056275

Phytohormone action > jasmonic acid > conjugation and degradation (16):
GWHGAORA001721, GWHGAORA003148, GWHGAORA004034, GWHGAORA011741, GWHGAORA030859, GWHGAORA032392, GWHGAORA034156, GWHGAORA038097, GWHGAORA038998, GWHGAORA040177, GWHGAORA040742, GWHGAORA040745, GWHGAORA040746, GWHGAORA042892, GWHGAORA043982, GWHGAORA045511
